RNA biosynthesis > RNA polymerase III-dependent transcription > TFIIIe transcription factor complex > component RPC34
Lolium perenne, MapMan bin assignment (PLAZA 5.0)

Identifier: 15.4.5.2
Parent bin: RNA biosynthesis > RNA polymerase III-dependent transcription > TFIIIe transcription factor complex

Genes assigned to this bin (1):
- V3.Lp_chr7_0.1G8828
